Citric Acid Cycle in Legionella waltersii ATCC 51914
Subsystem of EMBL GEMs Legionella waltersii ATCC 51914, a genome-scale metabolic model of Legionella waltersii ATCC 51914. It holds 11 reactions and 14 genes.
The model file names no subsystems; reactions are grouped by the subsystem or pathway that their identifiers have in BiGG, VMH, KEGG or MetaCyc, so a group may be only a fragment of its pathway.

1. Oxoglutarate dehydrogenase (dihydrolipoamide S-succinyltransferase) (AKGDb), EC 2.3.1.61
   Coenzyme A + S Succinyldihydrolipoamide -> Succinyl-CoA + Dihydrolipoamide  (cytosol)
   Genes: WP_058481236.1

2. Succinyl-CoA synthetase (ADP-forming) (SUCOAS), EC 6.2.1.5
   ATP + Coenzyme A + Succinate <-> ADP + Phosphate + Succinyl-CoA  (cytosol)
   Genes: WP_058481237.1 and WP_058481238.1

3. Fumarase (FUM), EC 4.2.1.2
   Fumarate + H2O <-> L-Malate  (cytosol)
   Genes: WP_058480791.1

4. Malate dehydrogenase (MDH), EC 1.1.1.37
   L-Malate + Nicotinamide adenine dinucleotide <-> H+ + Nicotinamide adenine dinucleotide - reduced + Oxaloacetate  (cytosol)
   Genes: WP_058479887.1

5. Citrate synthase (CS), EC 2.3.3.3
   Acetyl-CoA + H2O + Oxaloacetate -> Citrate + Coenzyme A + H+  (cytosol)
   Genes: WP_058479584.1

6. Aconitase (ACONT), EC 4.2.1.3
   Citrate <-> Isocitrate  (cytosol)
   Genes: WP_058481945.1

7. Aconitase (half-reaction B, Isocitrate hydro-lyase) (ACONTb), EC 4.2.1.3
   Cis-Aconitate + H2O <-> Isocitrate  (cytosol)
   Genes: WP_058481945.1

8. Isocitrate dehydrogenase (NADP) (ICDHyr), EC 1.1.1.42
   Isocitrate + Nicotinamide adenine dinucleotide phosphate <-> 2-Oxoglutarate + CO2 + Nicotinamide adenine dinucleotide phosphate - reduced  (cytosol)
   Genes: WP_058479145.1

9. 2-Oxogluterate dehydrogenase (AKGDH), EC 2.3.1.61
   2-Oxoglutarate + Coenzyme A + Nicotinamide adenine dinucleotide -> CO2 + Nicotinamide adenine dinucleotide - reduced + Succinyl-CoA  (cytosol)
   Genes: WP_058481235.1 and WP_058481236.1 and WP_058481726.1

10. Aconitase (half-reaction A, Citrate hydro-lyase) (ACONTa), EC 4.2.1.3
   Citrate <-> Cis-Aconitate + H2O  (cytosol)
   Genes: WP_058481945.1

11. Succinate dehydrogenase (SUCD1), EC 1.3.5.1
   Flavin adenine dinucleotide reduced + Fumarate -> Flavin adenine dinucleotide oxidized + Succinate  (cytosol)
   Genes: WP_058481232.1 and WP_058481233.1 and WP_058481234.1 and WP_083500102.1

Genes: WP_058481945.1, WP_058481236.1, WP_058481235.1, WP_058481726.1, WP_058479584.1, WP_058480791.1, WP_058479145.1, WP_058479887.1, WP_058481232.1, WP_058481233.1, WP_058481234.1, WP_083500102.1, WP_058481237.1, WP_058481238.1